Flagellar assembly - Microvirga sp. 17 mud 1-3
KEGG pathway miv02040
Organism: Microvirga sp. 17 mud 1-3 (Prokaryotes > Bacteria > Alphaproteobacteria > Microvirga)
Genes are placed on KEGG's reference pathway by orthology. The organism may not use every step.
Class: Cellular Processes > Cell motility

[Genes]
  C4E04_03320: flagellar hook-basal body protein FliE [K02408]
  fliF (C4E04_03360): flagellar M-ring protein FliF [K02409]
  C4E04_03445: flagellar motor switch protein FliG [K02410]
  fliJ (C4E04_04570): flagellar export protein FliJ [K02413]
  C4E04_03350: flagellar basal body protein FliL [K02415]
  C4E04_03455: flagellar motor switch protein FliM [K02416]
  fliN (C4E04_03450): flagellar motor switch protein FliN [K02417]
  C4E04_13375: hypothetical protein [K02418]
  fliP (C4E04_03355): flagellar biosynthetic protein FliP [K02419]
  fliQ (C4E04_03505): flagellar biosynthetic protein FliQ [K02420]
  C4E04_03515: flagellar type III secretion system protein FliR [K02421]
  C4E04_03510: flagellar biosynthesis protein FlhA [K02400]
  flhB (C4E04_03440): flagellar biosynthesis protein FlhB [K02401]
  C4E04_03330: flagella basal body P-ring formation protein FlgA [K02386]
  flgB (C4E04_03310): flagellar basal body rod protein FlgB [K02387]
  C4E04_03315: flagellar basal body rod protein FlgC [K02388]
  flgD (C4E04_03500): flagellar basal body rod modification protein [K02389]
  C4E04_01325: flagellar hook protein FlgE [K02390]
  C4E04_03475: flagellar hook protein FlgE [K02390]
  flgF (C4E04_03465): flagellar basal-body rod protein FlgF [K02391]
  flgG (C4E04_03325): flagellar basal-body rod protein FlgG [K02392]
  C4E04_03345: hypothetical protein [K02393]
  C4E04_03335: flagellar biosynthesis protein FlgI [K02394]
  C4E04_03525: flagellar biosynthesis protein FlgJ [K02395]
  C4E04_03480: flagellar hook-associated protein FlgK [K02396]
  C4E04_03485: flagellar hook-associated family protein [K02397]
  C4E04_00840: flagellin [K02406]
  C4E04_00845: flagellin [K02406]
  motA (C4E04_03460): flagellar motor stator protein MotA [K02556]
  C4E04_03370: MotB family protein [K02557]
  C4E04_03375: chemotaxis protein MotC [K10564]
  C4E04_03380: hypothetical protein [K10565]
  C4E04_05930: RNA polymerase sigma factor RpoD [K03086]
  rpoN (C4E04_00015): RNA polymerase sigma-54 factor [K03092]
